Porphyrin metabolism - Leptotrichia mesophila
KEGG pathway lmes00860
Organism: Leptotrichia mesophila (Prokaryotes > Bacteria > Fusobacteriota > Leptotrichia)
The steps and any description are KEGG's general ones. This genome's genes are matched to them by orthology.
Only part of this genome's gene assignments is listed here.
Class: Metabolism > Metabolism of cofactors and vitamins

[Cobalamin biosynthesis, cobyrinate a,c-diamide => cobalamin (module M00122, complete in this genome)]
(1) Cob(II)yrinate a,c diamide => Adenosyl cobyrinate a,c diamide. Reaction R12184.
(2) Adenosyl cobyrinate a,c diamide => Adenosyl cobyrinate hexaamide. Reaction R05225.
(3) Adenosyl cobyrinate hexaamide => Adenosyl cobinamide. ATP + Adenosyl cobyrinate hexaamide + (R)-1-Aminopropan-2-ol <=> ADP + Orthophosphate + Adenosyl cobinamide (R07302, EC 6.3.1.10). Catalysed by adenosylcobinamide-phosphate synthase: cbiB (AB8B23_02910).
(4) Adenosyl cobinamide => Adenosyl cobinamide phosphate. Adenosyl cobinamide + ATP <=> Adenosyl cobinamide phosphate + ADP (R05221, EC 2.7.1.156). Catalysed by adenosylcobinamide kinase / adenosylcobinamide-phosphate guanylyltransferase: cobU (AB8B23_09625). Alternatively: Adenosyl cobinamide + GTP <=> Adenosyl cobinamide phosphate + GDP (R06558, EC 2.7.1.156). Catalysed by adenosylcobinamide kinase / adenosylcobinamide-phosphate guanylyltransferase: cobU.
Alternative to steps 3-4: Adenosyl cobyrinate hexaamide => Adenosyl cobinamide phosphate. Adenosyl cobyrinate hexaamide + D-1-Aminopropan-2-ol O-phosphate + ATP <=> Adenosyl cobinamide phosphate + ADP + Orthophosphate (R06529, EC 6.3.1.10). Catalysed by adenosylcobinamide-phosphate synthase: cbiB.
(5) Adenosyl cobinamide phosphate => Adenosine-GDP-cobinamide. Adenosyl cobinamide phosphate + GTP <=> Adenosine-GDP-cobinamide + Diphosphate (R05222, EC 2.7.7.62). Catalysed by adenosylcobinamide kinase / adenosylcobinamide-phosphate guanylyltransferase: cobU.
(6) New starting compound: Dimethylbenzimidazole => N1-(5-Phospho-alpha-D-ribosyl)-5,6-dimethylbenzimidazole. Nicotinate D-ribonucleotide + Dimethylbenzimidazole <=> Nicotinate + N1-(5-Phospho-alpha-D-ribosyl)-5,6-dimethylbenzimidazole + H+ (R04148, EC 2.4.2.21). Catalysed by nicotinate-nucleotide--dimethylbenzimidazole phosphoribosyltransferase: cobT (AB8B23_06940).
(7) N1-(5-Phospho-alpha-D-ribosyl)-5,6-dimethylbenzimidazole => alpha-Ribazole. Reaction R04594.
(8) Adenosine-GDP-cobinamide + alpha-Ribazole => Cobamide coenzyme. Cobamide coenzyme + GMP <=> Adenosine-GDP-cobinamide + alpha-Ribazole (R05223, EC 2.7.8.26). Catalysed by adenosylcobinamide-GDP ribazoletransferase: cobS (AB8B23_09970).

[Cobalamin biosynthesis, anaerobic, uroporphyrinogen III => sirohydrochlorin => cobyrinate a,c-diamide (module M00924, partly present)]
(1) Uroporphyrinogen III => Precorrin 2. 2 S-Adenosyl-L-methionine + Uroporphyrinogen III <=> 2 S-Adenosyl-L-homocysteine + Precorrin 2 (R03194, EC 2.1.1.107). Catalysed by uroporphyrinogen III methyltransferase / synthase: cobA (AB8B23_11800).
(2) Precorrin 2 => Sirohydrochlorin. Reaction R03947.
(3) Sirohydrochlorin => Cobalt-sirohydrochlorin. Reaction R05807.
(4) Cobalt-sirohydrochlorin => Cobalt-factor III. Cobalt-sirohydrochlorin + S-Adenosyl-L-methionine <=> Cobalt-factor III + S-Adenosyl-L-homocysteine (R05808, EC 2.1.1.151). Catalysed by precorrin-2/cobalt-factor-2 C20-methyltransferase: cobI (AB8B23_11595).
(5) Cobalt-factor III => Cobalt-precorrin 4. S-Adenosyl-L-methionine + Cobalt-factor III + Reduced acceptor <=> S-Adenosyl-L-homocysteine + Cobalt-precorrin 4 + Acceptor (R11580, EC 2.1.1.272). Catalysed by precorrin-3B C17-methyltransferase / cobalt-factor III methyltransferase: cobJ (AB8B23_02490).
(6) Cobalt-precorrin 4 => Cobalt-precorrin 5A. Cobalt-precorrin 4 + S-Adenosyl-L-methionine <=> Cobalt-precorrin 5A + S-Adenosyl-L-homocysteine (R05810, EC 2.1.1.271). Catalysed by precorrin-4/cobalt-precorrin-4 C11-methyltransferase: cobM (AB8B23_11565).
(7) Cobalt-precorrin 5A => Cobalt-precorrin 5B. Cobalt-precorrin 5A + H2O <=> Cobalt-precorrin 5B + Acetaldehyde (R07772, EC 3.7.1.12). Catalysed by cobalt-precorrin 5A hydrolase: cbiG (AB8B23_02485).
(8) Cobalt-precorrin 5B => Cobalt-precorrin 6. Cobalt-precorrin 5B + S-Adenosyl-L-methionine <=> Cobalt-precorrin 6 + S-Adenosyl-L-homocysteine (R07773, EC 2.1.1.195). Catalysed by cobalt-precorrin-5B (C1)-methyltransferase: cbiD (AB8B23_11610).
(9) Cobalt-precorrin 6 => Cobalt-dihydro-precorrin 6. Cobalt-precorrin 6 + NADH + H+ <=> Cobalt-dihydro-precorrin 6 + NAD+ (R05812, EC 1.3.1.106). Catalysed by precorrin-6A/cobalt-precorrin-6A reductase: cobK (AB8B23_02080).
(10) Cobalt-dihydro-precorrin 6 => Cobalt-precorrin 7. Reaction R07774.
(11) Cobalt-precorrin 7 => Cobalt-precorrin 8. Cobalt-precorrin 7 + S-Adenosyl-L-methionine <=> Cobalt-precorrin 8 + S-Adenosyl-L-homocysteine (R07775, EC 2.1.1.289). Catalysed by cobalt-precorrin-7 (C5)-methyltransferase: cbiE (AB8B23_02865).
(12) Cobalt-precorrin 8 => Cobyrinate. Reaction R05814.
(13) Cobyrinate => Cob(II)yrinate a,c diamide. Cobyrinate + 2 L-Glutamine + 2 ATP + 2 H2O <=> Cob(II)yrinate a,c diamide + 2 L-Glutamate + 2 ADP + 2 Orthophosphate (R05815, EC 6.3.5.11). Catalysed by cobyrinic acid a,c-diamide synthase: AB8B23_11620.

[Heme biosynthesis, plants and bacteria, glutamate => heme (module M00121, partly present)]
(1) L-Glutamate => L-Glutamyl-tRNA(Glu). tRNA(Glu) + L-Glutamate + ATP <=> L-Glutamyl-tRNA(Glu) + Diphosphate + AMP (R05578, EC 6.1.1.17). Catalysed by glutamyl-tRNA synthetase: gltX (AB8B23_05775).
(2) L-Glutamyl-tRNA(Glu) => (S)-4-Amino-5-oxopentanoate. L-Glutamyl-tRNA(Glu) + NADPH + H+ <=> (S)-4-Amino-5-oxopentanoate + tRNA(Glu) + NADP+ (R04109, EC 1.2.1.70). Catalysed by glutamyl-tRNA reductase: hemA (AB8B23_11810).
(3) (S)-4-Amino-5-oxopentanoate => 5-Aminolevulinate. 5-Aminolevulinate <=> (S)-4-Amino-5-oxopentanoate (R02272, EC 5.4.3.8). Catalysed by glutamate-1-semialdehyde 2,1-aminomutase: hemL (AB8B23_06945).
(4) 5-Aminolevulinate => Porphobilinogen. 2 5-Aminolevulinate <=> Porphobilinogen + 2 H2O (R00036, EC 4.2.1.24). Catalysed by porphobilinogen synthase: hemB (AB8B23_09960).
(5) Porphobilinogen => Hydroxymethylbilane. 4 Porphobilinogen + H2O <=> Hydroxymethylbilane + 4 Ammonia (R00084, EC 2.5.1.61). Catalysed by hydroxymethylbilane synthase: hemC (AB8B23_11805).
(6) Hydroxymethylbilane => Uroporphyrinogen III. Hydroxymethylbilane <=> Uroporphyrinogen III + H2O (R03165, EC 4.2.1.75). Catalysed by uroporphyrinogen III methyltransferase / synthase: cobA.
(7) Uroporphyrinogen III => Coproporphyrinogen III. Reaction R03197.
(8) Coproporphyrinogen III => Protoporphyrinogen IX. Reaction R03220 or R06895.
(9) Protoporphyrinogen IX => Protoporphyrin. Reaction R03222 or R09489 or R12605.
(10) Protoporphyrin => Heme. Reaction R00310.

[Cobalamin biosynthesis, aerobic, uroporphyrinogen III => precorrin 2 => cobyrinate a,c-diamide (module M00925, partly present)]
(1) Uroporphyrinogen III => Precorrin 2. Reaction R03194 (cobA), as in step 1 of module M00924.
(2) Precorrin 2 => Precorrin 3A. S-Adenosyl-L-methionine + Precorrin 2 <=> S-Adenosyl-L-homocysteine + Precorrin 3A + H+ (R03948, EC 2.1.1.130). Catalysed by precorrin-2/cobalt-factor-2 C20-methyltransferase: cobI.
(3) Precorrin 3A => Precorrin 3B. Reaction R05217.
(4) Precorrin 3B => Precorrin 4. S-Adenosyl-L-methionine + Precorrin 3B <=> S-Adenosyl-L-homocysteine + Precorrin 4 (R05180, EC 2.1.1.131). Catalysed by precorrin-3B C17-methyltransferase / cobalt-factor III methyltransferase: cobJ.
(5) Precorrin 4 => Precorrin 5. S-Adenosyl-L-methionine + Precorrin 4 <=> S-Adenosyl-L-homocysteine + Precorrin 5 (R05181, EC 2.1.1.133). Catalysed by precorrin-4/cobalt-precorrin-4 C11-methyltransferase: cobM.
(6) Precorrin 5 => Precorrin 6X. Reaction R05219.
(7) Precorrin 6X => Precorrin 6Y. Precorrin 6Y + NADP+ <=> Precorrin 6X + NADPH + H+ (R05150, EC 1.3.1.54). Catalysed by precorrin-6A/cobalt-precorrin-6A reductase: cobK.
(8) Precorrin 6Y => Precorrin 8X. Reaction R05149.
(9) Precorrin 8X => Hydrogenobyrinate. Reaction R05177.
(10) Hydrogenobyrinate => Hydrogenobyrinate a,c diamide. Hydrogenobyrinate + 2 L-Glutamine + 2 ATP + 2 H2O <=> Hydrogenobyrinate a,c diamide + 2 Orthophosphate + 2 L-Glutamate + 2 ADP (R05224, EC 6.3.5.9). Catalysed by cobyrinic acid a,c-diamide synthase: AB8B23_11620.
(11) Hydrogenobyrinate a,c diamide => Cob(II)yrinate a,c diamide. Reaction R05227.

[Further reactions]
Heme => Biliverdin-IX-delta + Fe2+. Heme + 3 Reduced acceptor + 3 Oxygen <=> Biliverdin-IX-delta + CO + Fe2+ + 3 Acceptor + 3 H2O (R11816, EC 1.14.99.58). Catalysed by heme oxygenase (biliverdin-IX-beta and delta-forming): AB8B23_03560.
Heme => Biliverdin-IX-beta + Fe2+. Heme + 3 Reduced acceptor + 3 Oxygen <=> Biliverdin-IX-beta + CO + Fe2+ + 3 Acceptor + 3 H2O (R11817, EC 1.14.99.58). Catalysed by heme oxygenase (biliverdin-IX-beta and delta-forming): AB8B23_03560.
L-Threonine O-3-phosphate => D-1-Aminopropan-2-ol O-phosphate. L-Threonine O-3-phosphate <=> D-1-Aminopropan-2-ol O-phosphate + CO2 (R06530, EC 4.1.1.81). Catalysed by threonine-phosphate decarboxylase: cobD (AB8B23_11820).

[Modules complete in this genome]
Cobalamin biosynthesis, cobyrinate a,c-diamide => cobalamin (M00122)
